A KEGG organism pathway
Organism: Typha angustifolia (narrow-leaf cattail) (Eukaryotes > Plants > Monocots > Cattail family)
Genes are placed on KEGG's reference pathway by orthology. The organism may not use every step.
Only part of this genome's gene assignments is listed here.

Reaction sequence 1 (genes listed for only part of it)
Step 1: L-Methionine => S-Adenosyl-L-methionine. Reaction R00177.
Step 2: S-Adenosyl-L-methionine => S-Adenosylmethioninamine. S-Adenosyl-L-methionine + H+ <=> S-Adenosylmethioninamine + CO2 (R00178, EC 4.1.1.50). Catalysed by S-adenosylmethionine decarboxylase: 140777907.
Step 3: S-Adenosylmethioninamine => 5'-Methylthioadenosine. Reaction R01920.
Step 4: 5'-Methylthioadenosine => 5-Methylthio-D-ribose. 5'-Methylthioadenosine + H2O <=> Adenine + 5-Methylthio-D-ribose (R01401, EC 3.2.2.16). Catalysed by 5'-methylthioadenosine nucleosidase: 140770254.
Step 5: 5-Methylthio-D-ribose => S-Methyl-5-thio-D-ribose 1-phosphate. ATP + 5-Methylthio-D-ribose <=> ADP + S-Methyl-5-thio-D-ribose 1-phosphate (R04143, EC 2.7.1.100). Catalysed by 5-methylthioribose kinase: 140770415.
Step 6: S-Methyl-5-thio-D-ribose 1-phosphate <=> S-Methyl-5-thio-D-ribulose 1-phosphate (R04420, EC 5.3.1.23). Catalysed by methylthioribose-1-phosphate isomerase: 140780181.
Step 7: S-Methyl-5-thio-D-ribulose 1-phosphate => 2,3-Diketo-5-methylthiopentyl-1-phosphate. S-Methyl-5-thio-D-ribulose 1-phosphate <=> 2,3-Diketo-5-methylthiopentyl-1-phosphate + H2O (R07392, EC 4.2.1.109). Catalysed by methylthioribulose 1-phosphate dehydratase / enolase-phosphatase E1: 140780115.
Step 8: 2,3-Diketo-5-methylthiopentyl-1-phosphate => 2-Hydroxy-3-keto-5-methylthiopentenyl-1-phosphate. Reaction R07393.
Step 9: 2-Hydroxy-3-keto-5-methylthiopentenyl-1-phosphate => 1,2-Dihydroxy-5-(methylthio)pent-1-en-3-one. Reaction R07394.
- Alternative to steps 8-9: 2,3-Diketo-5-methylthiopentyl-1-phosphate => 1,2-Dihydroxy-5-(methylthio)pent-1-en-3-one. 2,3-Diketo-5-methylthiopentyl-1-phosphate + H2O <=> 1,2-Dihydroxy-5-(methylthio)pent-1-en-3-one + Orthophosphate (R07395, EC 3.1.3.77). Catalysed by methylthioribulose 1-phosphate dehydratase / enolase-phosphatase E1: 140780115.
Step 10: 1,2-Dihydroxy-5-(methylthio)pent-1-en-3-one => 4-Methylthio-2-oxobutanoic acid. Reaction R07364.
Step 11: 4-Methylthio-2-oxobutanoic acid <=> L-Methionine. L-Glutamine + 4-Methylthio-2-oxobutanoic acid <=> 2-Oxoglutaramate + L-Methionine (R12507, EC 2.6.1.117). Catalysed by L-glutamine---4-(methylsulfanyl)-2-oxobutanoate aminotransferase: 140779358.

Reaction sequence 2 (genes listed for only part of it)
Step 1: L-Aspartate => 4-Phospho-L-aspartate. ATP + L-Aspartate <=> ADP + 4-Phospho-L-aspartate (R00480, EC 2.7.2.4). Catalysed by bifunctional aspartokinase / homoserine dehydrogenase 1: 140767062.
Step 2: 4-Phospho-L-aspartate => L-Aspartate 4-semialdehyde. L-Aspartate 4-semialdehyde + Orthophosphate + NADP+ <=> 4-Phospho-L-aspartate + NADPH + H+ (R02291, EC 1.2.1.11). Catalysed by aspartate-semialdehyde dehydrogenase: 140759696.
Step 3: L-Aspartate 4-semialdehyde <=> L-Homoserine. L-Homoserine + NAD+ <=> L-Aspartate 4-semialdehyde + NADH + H+ (R01773, EC 1.1.1.3). Catalysed by bifunctional aspartokinase / homoserine dehydrogenase 1: 140767062. Alternatively: L-Homoserine + NADP+ <=> L-Aspartate 4-semialdehyde + NADPH + H+ (R01775, EC 1.1.1.3). Catalysed by bifunctional aspartokinase / homoserine dehydrogenase 1: 140767062.
Step 4: L-Homoserine <=> O-Succinyl-L-homoserine. Reaction R01777.
Step 5: O-Succinyl-L-homoserine => L-Cystathionine. Reaction R03260.
Step 6: From the product of step 3: L-Homoserine => O-Phospho-L-homoserine. ATP + L-Homoserine <=> ADP + O-Phospho-L-homoserine (R01771, EC 2.7.1.39). Catalysed by homoserine kinase: 140770436.
Step 7: O-Phospho-L-homoserine => L-Cystathionine. O-Phospho-L-homoserine + L-Cysteine <=> L-Cystathionine + Orthophosphate (R13363, EC 2.5.1.160). Catalysed by plant cystathionine gamma-synthase: 140777297.
Step 8: L-Cystathionine => L-Homocysteine. L-Cystathionine + H2O <=> L-Homocysteine + Ammonia + Pyruvate (R01286, EC 4.4.1.13). Catalysed by cysteine-S-conjugate beta-lyase: 140769215.
Step 9: L-Homocysteine => L-Methionine. Reaction R00946 or R04405.

Further reactions
- S-Adenosyl-L-methionine => 1-Aminocyclopropane-1-carboxylate. S-Adenosyl-L-methionine <=> 1-Aminocyclopropane-1-carboxylate + 5'-Methylthioadenosine (R00179, EC 4.4.1.14). Catalysed by 1-aminocyclopropane-1-carboxylate synthase: 140765636, 140774456; 1-aminocyclopropane-1-carboxylate synthase 1/2/6: 140766654.
- O-Acetyl-L-serine + Hydrogen sulfide => L-Cysteine. O-Acetyl-L-serine + Hydrogen sulfide <=> L-Cysteine + Acetate (R00897, EC 2.5.1.47). Catalysed by L-3-cyanoalanine synthase/ cysteine synthase: 140760951.
- L-Methionine => Methanethiol. L-Methionine + H2O <=> Methanethiol + Ammonia + 2-Oxobutanoate (R00654, EC 4.4.1.11). Catalysed by methionine-gamma-lyase: 140762047.
- (S)-2-Aminobutanoate => gamma-L-Glutamyl-L-2-aminobutyrate. ATP + L-Glutamate + (S)-2-Aminobutanoate <=> ADP + Orthophosphate + gamma-L-Glutamyl-L-2-aminobutyrate (R10993, EC 6.3.2.2). Catalysed by glutamate---cysteine ligase: 140765197.
- gamma-L-Glutamyl-L-2-aminobutyrate => Ophthalmate. ATP + gamma-L-Glutamyl-L-2-aminobutyrate + Glycine <=> ADP + Orthophosphate + Ophthalmate (R10994, EC 6.3.2.3). Catalysed by glutathione synthase: 140776535.
- 2-Oxobutanoate <=> (S)-2-Aminobutanoate. L-Alanine + 2-Oxobutanoate <=> Pyruvate + (S)-2-Aminobutanoate (R10992, EC 2.6.1.44). Catalysed by alanine-glyoxylate transaminase / (R)-3-amino-2-methylpropionate-pyruvate transaminase: 140776125, 140776340.
- L-Cysteine <=> Pyruvate. L-Cysteine + H2O <=> Hydrogen sulfide + Pyruvate + Ammonia (R00782, EC 4.4.1.13). Catalysed by cysteine-S-conjugate beta-lyase: 140769215.
- 3-Sulfino-L-alanine => 3-Sulfinylpyruvate. 3-Sulfino-L-alanine + 2-Oxoglutarate <=> 3-Sulfinylpyruvate + L-Glutamate (R02619, EC 2.6.1.1). Catalysed by aspartate aminotransferase, mitochondrial: 140766106.
- Mercaptopyruvate => 3-Mercaptolactate. 3-Mercaptolactate + NAD+ <=> Mercaptopyruvate + NADH + H+ (R03104, EC 1.1.1.27). Catalysed by L-lactate dehydrogenase: 140770971.
- L-Cysteine <=> Mercaptopyruvate. L-Cysteine + 2-Oxoglutarate <=> Mercaptopyruvate + Glutamate (R00896, EC 2.6.1.1). Catalysed by aspartate aminotransferase, mitochondrial: 140766106.
- L-Cysteate <=> 3-Sulfopyruvate. L-Cysteate + 2-Oxoglutarate <=> 3-Sulfopyruvate + L-Glutamate (R02433, EC 2.6.1.1). Catalysed by aspartate aminotransferase, mitochondrial: 140766106.
- D-Cysteine => Pyruvate. D-Cysteine + H2O <=> Hydrogen sulfide + Ammonia + Pyruvate (R01874, EC 4.4.1.15). Catalysed by D-cysteine desulfhydrase: 140760353.
- L-Cystine => Thiocysteine. L-Cystine + H2O <=> Pyruvate + Ammonia + Thiocysteine (R02408, EC 4.4.1.13). Catalysed by cysteine-S-conjugate beta-lyase: 140769215.
- 3-Phosphonooxypyruvate <=> 3-Phospho-D-glycerate. 3-Phospho-D-glycerate + NAD+ <=> 3-Phosphonooxypyruvate + NADH + H+ (R01513, EC 1.1.1.95). Catalysed by D-3-phosphoglycerate dehydrogenase / 2-oxoglutarate reductase: 140778656.
- O-Acetyl-L-serine => S-Sulfo-L-cysteine. O-Acetyl-L-serine + Thiosulfate <=> S-Sulfo-L-cysteine + Acetate (R03132, EC 2.5.1.144). Catalysed by S-sulfo-L-cysteine synthase (O-acetyl-L-serine-dependent): 140761635.

This pathway is Cysteine and methionine metabolism - Typha angustifolia (narrow-leaf cattail).
KEGG pathway tang00270
Class: Metabolism > Amino acid metabolism

Cysteine and methionine are sulfur-containing amino acids. Cysteine is synthesized from serine through different pathways in different organism groups. In bacteria and plants, cysteine is converted from serine (via acetylserine) by transfer of hydrogen sulfide. In animals, methionine-derived homocysteine is used as sulfur source and its condensation product with serine (cystathionine) is converted to cysteine. Cysteine is metabolized to pyruvate in multiple routes. Methionine is an essential amino acid, which animals cannot synthesize. In bacteria and plants, methionine is synthesized from aspartate. S-Adenosylmethionine (SAM), synthesized from methionine and ATP, is a methyl group donor in many important transfer reactions including DNA methylation for regulation of gene expression. SAM may also be used to regenerate methionine in the methionine salvage pathway.

Modules complete in this genome
- Cysteine biosynthesis, serine => cysteine (M00021)
- Ethylene biosynthesis, methionine => ethylene (M00368)
- Methionine salvage pathway (M00034)
